# Mannose type O-glycan biosynthesis - Nocardiopsis exhalans
KEGG pathway nex00515
Organism: Nocardiopsis exhalans (Prokaryotes > Bacteria > Actinomycetota > Nocardiopsis)
Projected from a reference pathway through KEGG orthologs, so not all of it need apply to this organism.
Class: Metabolism > Glycan biosynthesis and metabolism

Reactions
Dolichyl phosphate D-mannose + [Protein]-L-serine => (Man)1 (Ser/Thr)1. Dolichyl phosphate D-mannose + [Protein]-L-serine <=> Dolichyl phosphate + G13027 (R07620, EC 2.4.1.109). Catalysed by dolichyl-phosphate-mannose-protein mannosyltransferase: NE857_30000.
